Organism: Lysinibacillus telephonicus. Proteins placed by automatic annotation (unreviewed entries).

Sub-pathway: 2-amino-4-hydroxy-6-hydroxymethyl-7,8-dihydropteridine diphosphate from 7,8-dihydroneopterin triphosphate
Step 3 of 4: dihydroneopterin aldolase (EC 4.1.2.25). Genes: folB (EKG35_20065, A0A431UCF2)
  7,8-dihydroneopterin = 6-hydroxymethyl-7,8-dihydropterin + glycolaldehyde [RHEA:10540]
Step 4 of 4: 2-amino-4-hydroxy-6-hydroxymethyldihydropteridine diphosphokinase (EC 2.7.6.3). Genes: folK (EKG35_20060, A0A431UB95)
  6-hydroxymethyl-7,8-dihydropterin + ATP = (7,8-dihydropterin-6-yl)methyl diphosphate + AMP + H(+) [RHEA:11412]

Sub-pathway: 7,8-dihydrofolate from 2-amino-4-hydroxy-6-hydroxymethyl-7,8-dihydropteridine diphosphate and 4-aminobenzoate
Step 1 of 2: dihydropteroate synthase (EC 2.5.1.15). Genes: folP (EKG35_20070, A0A3S0HAM6)
  (7,8-dihydropterin-6-yl)methyl diphosphate + 4-aminobenzoate = 7,8-dihydropteroate + diphosphate [RHEA:19949]

Sub-pathway: 5,6,7,8-tetrahydrofolate from 7,8-dihydrofolate
Step 1 of 1: dihydrofolate reductase (EC 1.5.1.3). Genes: EKG35_17925 (A0A431UFV3)
  (6S)-5,6,7,8-tetrahydrofolate + NADP(+) = 7,8-dihydrofolate + NADPH + H(+) [RHEA:15009]

Pathway: tetrahydrofolate biosynthesis (cofactor biosynthesis) in Lysinibacillus telephonicus.
